Lipid metabolism > lipid degradation > phospholipase activities > phospholipase D activities > phospholipase D (PLD-alpha)
Allium sativum, MapMan bin assignment (PLAZA 5.0)

Identifier: 5.7.2.4.1
Parent bin: Lipid metabolism > lipid degradation > phospholipase activities > phospholipase D activities

Genes assigned to this bin (4):
Asa8G03017 Asa3G03311 Asa2G06623 Asa8G03738
